One subsystem of Path2Models BMID000000142102, a genome-scale metabolic model of Encephalitozoon hellem (strain ATCC 50504): 1 reaction and 1 gene.
The model assigns no subsystems; reactions are grouped by the KEGG pathway of their KEGG reaction, so a group may be only a fragment of its pathway. Arrows are two-way because the pipeline did not curate directions.

reaction | equation | compartment | EC | gene rule | PMID
GDPmannose:dolichyl-phosphate O-beta-D-mannosyltransferase | H(+) + GDP-alpha-D-mannose + Dolichyl phosphate <-> Dolichyl phosphate D-mannose + GDP(2-) | intracellular | 2.4.1.83 | EHEL_040990 | -

Subsystem: N-Glycan biosynthesis